One subsystem of EMBL GEMs Mucilaginibacter pineti 47C3B, a genome-scale metabolic model of Mucilaginibacter pineti 47C3B: 126 reactions and 15 genes.
The model file names no subsystems; reactions are grouped by the subsystem or pathway that their identifiers have in BiGG, VMH, KEGG or MetaCyc, so a group may be only a fragment of its pathway.

reaction | equation | compartment | EC | gene rule | PMID
Acyl-(acyl carrier protein):phosphate acyltransferase (C12:0) | Dodecanoyl-ACP (n-C12:0ACP) + H+ + Phosphate -> Acyl carrier protein + Dodecanoly-phosphate (n-C12:0) | cytosol | - | WP_091148905.1 | -
Acyl-phosphate:glycerol-3-phosphate acyltransferase (C12:0) | Dodecanoly-phosphate (n-C12:0) + Glycerol 3-phosphate -> 1-dodecanoyl-sn-glycerol 3-phosphate + H+ + Phosphate | cytosol | - | WP_091145940.1 | -
1-tetradecanoyl-sn-glycerol 3-phosphate O-acyltransferase (n-C12:0) | 1-dodecanoyl-sn-glycerol 3-phosphate + Dodecanoyl-ACP (n-C12:0ACP) -> Acyl carrier protein + 1,2-didodecanoyl-sn-glycerol 3-phosphate | cytosol | 2.3.1.51 | WP_091152900.1 or WP_091156574.1 | -
CDP-diacylglycerol synthetase (n-C12:0) | CTP + H+ + 1,2-didodecanoyl-sn-glycerol 3-phosphate -> CDP-1,2-didodecanoylglycerol + Diphosphate | cytosol | 2.7.7.41 | WP_091156086.1 | -
Phosphatidylglycerol synthase (n-C12:0) | CDP-1,2-didodecanoylglycerol + Glycerol 3-phosphate -> CMP + H+ + Phosphatidylglycerophosphate (didodecanoyl, n-C12:0) | cytosol | 2.7.8.5 | - | -
Phosphatidylglycerol phosphate phosphatase (n-C14:0) | H2O + Phosphatidylglycerophosphate (didodecanoyl, n-C12:0) -> Phosphatidylglycerol (didodecanoyl, n-C12:0) + Phosphate | cytosol | 3.1.3.27 | WP_091150296.1 | -
Phosphatidylserine syntase (n-C12:0) | CDP-1,2-didodecanoylglycerol + L-Serine -> CMP + H+ + Phosphatidylserine (didodecanoyl, n-C12:0) | cytosol | 2.7.8.8 | WP_091152875.1 | -
Phosphatidylserine decarboxylase (n-C12:0) | H+ + Phosphatidylserine (didodecanoyl, n-C12:0) -> CO2 + Phosphatidylethanolamine (didodecanoyl, n-C12:0) | cytosol | 4.1.1.65 | - | -
Phosphatidate phosphatase (n-C12:0) | H2O + 1,2-didodecanoyl-sn-glycerol 3-phosphate -> 1,2-Diacyl-sn-glycerol (didodecanoyl, n-C12:0) + Phosphate | cytosol | - | - | -
Diacylglycerol kinase (n-C12:0) | 1,2-Diacyl-sn-glycerol (didodecanoyl, n-C12:0) + ATP -> ADP + H+ + 1,2-didodecanoyl-sn-glycerol 3-phosphate | cytosol | - | WP_091145638.1 or WP_091149444.1 | -
Acyl-(acyl carrier protein):phosphate acyltransferase (C14:0) | H+ + Myristoyl-ACP (n-C14:0ACP) + Phosphate -> Acyl carrier protein + Tetradecanoyl-phosphate (n-C14:0) | cytosol | - | WP_091148905.1 | -
Acyl-phosphate:glycerol-3-phosphate acyltransferase (C14:0) | Glycerol 3-phosphate + Tetradecanoyl-phosphate (n-C14:0) -> 1-tetradecanoyl-sn-glycerol 3-phosphate + H+ + Phosphate | cytosol | - | WP_091145940.1 | -
1-tetradecanoyl-sn-glycerol 3-phosphate O-acyltransferase (n-C14:0) | 1-tetradecanoyl-sn-glycerol 3-phosphate + Myristoyl-ACP (n-C14:0ACP) -> Acyl carrier protein + 1,2-ditetradecanoyl-sn-glycerol 3-phosphate | cytosol | 2.3.1.51 | WP_091152900.1 or WP_091156574.1 | -
CDP-diacylglycerol synthetase (n-C14:0) | CTP + H+ + 1,2-ditetradecanoyl-sn-glycerol 3-phosphate -> CDP-1,2-ditetradecanoylglycerol + Diphosphate | cytosol | 2.7.7.41 | WP_091156086.1 | -
Phosphatidylglycerol synthase (n-C14:0) | CDP-1,2-ditetradecanoylglycerol + Glycerol 3-phosphate -> CMP + H+ + Phosphatidylglycerophosphate (ditetradecanoyl, n-C14:0) | cytosol | - | - | -
Phosphatidylglycerol phosphate phosphatase (n-C14:0) | H2O + Phosphatidylglycerophosphate (ditetradecanoyl, n-C14:0) -> Phosphatidylglycerol (ditetradecanoyl, n-C14:0) + Phosphate | cytosol | - | WP_091150296.1 | -
Phosphatidylserine syntase (n-C14:0) | CDP-1,2-ditetradecanoylglycerol + L-Serine -> CMP + H+ + Phosphatidylserine (ditetradecanoyl, n-C14:0) | cytosol | - | WP_091152875.1 | -
Phosphatidylserine decarboxylase (n-C14:0) | H+ + Phosphatidylserine (ditetradecanoyl, n-C14:0) -> CO2 + Phosphatidylethanolamine (ditetradecanoyl, n-C14:0) | cytosol | - | - | -
Phosphatidate phosphatase (n-C14:0) | H2O + 1,2-ditetradecanoyl-sn-glycerol 3-phosphate -> 1,2-Diacyl-sn-glycerol (ditetradecanoyl, n-C14:0) + Phosphate | cytosol | - | - | -
Diacylglycerol kinase (n-C14:0) | 1,2-Diacyl-sn-glycerol (ditetradecanoyl, n-C14:0) + ATP -> ADP + H+ + 1,2-ditetradecanoyl-sn-glycerol 3-phosphate | cytosol | - | WP_091145638.1 or WP_091149444.1 | -
Acyl-(acyl carrier protein):phosphate acyltransferase (C14:1) | H+ + Phosphate + Cis-tetradec-7-enoyl-[acyl-carrier protein] (n-C14:1) -> Acyl carrier protein + Tetradecanoyl-phosphate (n-C14:1) | cytosol | - | WP_091148905.1 | -
Acyl-phosphate:glycerol-3-phosphate acyltransferase (C14:1) | Glycerol 3-phosphate + Tetradecanoyl-phosphate (n-C14:1) -> 1-tetradec-7-enoyl-sn-glycerol 3-phosphate + H+ + Phosphate | cytosol | - | WP_091145940.1 | -
1-tetradec-7-enoyl-sn-glycerol 3-phosphate O-acyltransferase (n-C14:1) | 1-tetradec-7-enoyl-sn-glycerol 3-phosphate + Cis-tetradec-7-enoyl-[acyl-carrier protein] (n-C14:1) -> Acyl carrier protein + 1,2-ditetradec-7-enoyl-sn-glycerol 3-phosphate | cytosol | 2.3.1.51 | WP_091152900.1 | -
CDP-diacylglycerol synthetase (n-C14:1) | CTP + H+ + 1,2-ditetradec-7-enoyl-sn-glycerol 3-phosphate -> CDP-1,2-ditetradec-7-enoylglycerol + Diphosphate | cytosol | 2.7.7.41 | - | -
Phosphatidylglycerol synthase (n-C14:1) | CDP-1,2-ditetradec-7-enoylglycerol + Glycerol 3-phosphate -> CMP + H+ + Phosphatidylglycerophosphate (ditetradec-7-enoyl, n-C14:1) | cytosol | - | - | -
Phosphatidylglycerol phosphate phosphatase (n-C14:1) | H2O + Phosphatidylglycerophosphate (ditetradec-7-enoyl, n-C14:1) -> Phosphatidylglycerol (ditetradec-7-enoyl, n-C14:1) + Phosphate | cytosol | - | WP_091150296.1 | -
Phosphatidylserine syntase (n-C14:1) | CDP-1,2-ditetradec-7-enoylglycerol + L-Serine -> CMP + H+ + Phosphatidylserine (ditetradec-7-enoyl, n-C14:1) | cytosol | - | WP_091152875.1 | -
Phosphatidylserine decarboxylase (n-C14:1) | H+ + Phosphatidylserine (ditetradec-7-enoyl, n-C14:1) -> CO2 + Phosphatidylethanolamine (ditetradec-7-enoyl, n-C14:1) | cytosol | - | - | -
Acyl-(acyl carrier protein):phosphate acyltransferase (C16:0) | H+ + Palmitoyl-ACP (n-C16:0ACP) + Phosphate -> Acyl carrier protein + Hexadecanoyl-phosphate (n-C16:0) | cytosol | - | WP_091148905.1 | -
Acyl-phosphate:glycerol-3-phosphate acyltransferase (C16:0) | Glycerol 3-phosphate + Hexadecanoyl-phosphate (n-C16:0) -> 1-hexadecanoyl-sn-glycerol 3-phosphate + H+ + Phosphate | cytosol | - | WP_091145940.1 | -
1-hexadecanoyl-sn-glycerol 3-phosphate O-acyltransferase (n-C16:0) | 1-hexadecanoyl-sn-glycerol 3-phosphate + Palmitoyl-ACP (n-C16:0ACP) -> Acyl carrier protein + 1,2-dihexadecanoyl-sn-glycerol 3-phosphate | cytosol | 2.3.1.51 | WP_091152899.1 or WP_091152900.1 or WP_091156574.1 | -
CDP-diacylglycerol synthetase (n-C16:0) | CTP + H+ + 1,2-dihexadecanoyl-sn-glycerol 3-phosphate -> CDP-1,2-dihexadecanoylglycerol + Diphosphate | cytosol | 2.7.7.41 | WP_091156086.1 | -
CDPPT160 | CDP-1,2-dihexadecanoylglycerol + Myo-Inositol -> CMP + H+ + Phosphatidyl 1D myo inositol | cytosol | - | WP_091152714.1 | -
Phosphatidylglycerol synthase (n-C16:0) | CDP-1,2-dihexadecanoylglycerol + Glycerol 3-phosphate -> CMP + H+ + Phosphatidylglycerophosphate (dihexadecanoyl, n-C16:0) | cytosol | 2.7.8.5 | - | -
Phosphatidylglycerol phosphate phosphatase (n-C16:0) | H2O + Phosphatidylglycerophosphate (dihexadecanoyl, n-C16:0) -> Phosphatidylglycerol (dihexadecanoyl, n-C16:0) + Phosphate | cytosol | 3.1.3.27 | WP_091150296.1 | -
Phosphatidylserine syntase (n-C16:0) | CDP-1,2-dihexadecanoylglycerol + L-Serine -> CMP + H+ + Phosphatidylserine (dihexadecanoyl, n-C16:0) | cytosol | 2.7.8.8 | WP_091152875.1 | -
Phosphatidylserine decarboxylase (n-C16:0) | H+ + Phosphatidylserine (dihexadecanoyl, n-C16:0) -> CO2 + Phosphatidylethanolamine (dihexadecanoyl, n-C16:0) | cytosol | 4.1.1.65 | - | -
Phosphatidate phosphatase (n-C16:0) | H2O + 1,2-dihexadecanoyl-sn-glycerol 3-phosphate -> 1,2-Diacyl-sn-glycerol (dihexadecanoyl, n-C16:0) + Phosphate | cytosol | 3.1.3.4 | WP_091156752.1 | -
Diacylglycerol kinase (n-C16:0) | 1,2-Diacyl-sn-glycerol (dihexadecanoyl, n-C16:0) + ATP -> ADP + H+ + 1,2-dihexadecanoyl-sn-glycerol 3-phosphate | cytosol | 2.7.1.107 | WP_091145638.1 or WP_091149444.1 | -
Acyl-(acyl carrier protein):phosphate acyltransferase (C16:1) | H+ + Cis-hexadec-9-enoyl-[acyl-carrier protein] (n-C16:1) + Phosphate -> Acyl carrier protein + Hexadecanoyl-phosphate (n-C16:1) | cytosol | - | WP_091148905.1 | -
Acyl-phosphate:glycerol-3-phosphate acyltransferase (C16:1) | Glycerol 3-phosphate + Hexadecanoyl-phosphate (n-C16:1) -> 1-hexadec-9-enoyl-sn-glycerol 3-phosphate + H+ + Phosphate | cytosol | - | WP_091145940.1 | -
1-hexadec-7-enoyl-sn-glycerol 3-phosphate O-acyltransferase (n-C16:1) | 1-hexadec-9-enoyl-sn-glycerol 3-phosphate + Cis-hexadec-9-enoyl-[acyl-carrier protein] (n-C16:1) -> Acyl carrier protein + 1,2-dihexadec-9-enoyl-sn-glycerol 3-phosphate | cytosol | 2.3.1.51 | WP_091152900.1 or WP_091156574.1 | -
CDP-diacylglycerol synthetase (n-C16:1) | CTP + H+ + 1,2-dihexadec-9-enoyl-sn-glycerol 3-phosphate -> CDP-1,2-dihexadec-9-enoylglycerol + Diphosphate | cytosol | 2.7.7.41 | WP_091156086.1 | -
Phosphatidylglycerol synthase (n-C16:1) | CDP-1,2-dihexadec-9-enoylglycerol + Glycerol 3-phosphate -> CMP + H+ + Phosphatidylglycerophosphate (dihexadec-9-enoyl, n-C16:1) | cytosol | 2.7.8.5 | - | -
Phosphatidylglycerol phosphate phosphatase (n-C16:1) | H2O + Phosphatidylglycerophosphate (dihexadec-9-enoyl, n-C16:1) -> Phosphatidylglycerol (dihexadec-9-enoyl, n-C16:1) + Phosphate | cytosol | 3.1.3.27 | WP_091150296.1 | -
Phosphatidylserine syntase (n-C16:1) | CDP-1,2-dihexadec-9-enoylglycerol + L-Serine -> CMP + H+ + Phosphatidylserine (dihexadec-9-enoyl, n-C16:1) | cytosol | 2.7.8.8 | WP_091152875.1 | -
Phosphatidylserine decarboxylase (n-C16:1) | H+ + Phosphatidylserine (dihexadec-9-enoyl, n-C16:1) -> CO2 + Phosphatidylethanolamine (dihexadec-9enoyl, n-C16:1) | cytosol | 4.1.1.65 | - | -
Acyl-(acyl carrier protein):phosphate acyltransferase (C18:0) | H+ + Octadecanoyl-ACP (n-C18:0ACP) + Phosphate -> Acyl carrier protein + Octadecanoyl-phosphate (n-C18:0) | cytosol | - | WP_091148905.1 | -
Acyl-phosphate:glycerol-3-phosphate acyltransferase (C18:0) | Glycerol 3-phosphate + Octadecanoyl-phosphate (n-C18:0) -> 1-octadecanoyl-sn-glycerol 3-phosphate + H+ + Phosphate | cytosol | - | WP_091145940.1 | -
1-octadecanoyl-sn-glycerol 3-phosphate O-acyltransferase (n-C18:0) | 1-octadecanoyl-sn-glycerol 3-phosphate + Octadecanoyl-ACP (n-C18:0ACP) -> Acyl carrier protein + 1,2-dioctadecanoyl-sn-glycerol 3-phosphate | cytosol | 2.3.1.51 | WP_091152900.1 or WP_091156574.1 | -
CDP-diacylglycerol synthetase (n-C18:0) | CTP + H+ + 1,2-dioctadecanoyl-sn-glycerol 3-phosphate -> CDP-1,2-dioctadecanoylglycerol + Diphosphate | cytosol | 2.7.7.41 | WP_091156086.1 | -
Phosphatidylglycerol synthase (n-C18:0) | CDP-1,2-dioctadecanoylglycerol + Glycerol 3-phosphate -> CMP + H+ + Phosphatidylglycerophosphate (dioctadecanoyl, n-C18:0) | cytosol | 2.7.8.5 | - | -
Phosphatidylglycerol phosphate phosphatase (n-C18:0) | H2O + Phosphatidylglycerophosphate (dioctadecanoyl, n-C18:0) -> Phosphatidylglycerol (dioctadecanoyl, n-C18:0) + Phosphate | cytosol | 3.1.3.27 | WP_091150296.1 | -
Phosphatidylserine syntase (n-C18:0) | CDP-1,2-dioctadecanoylglycerol + L-Serine -> CMP + H+ + Phosphatidylserine (dioctadecanoyl, n-C18:0) | cytosol | 2.7.8.8 | WP_091152875.1 | -
Phosphatidylserine decarboxylase (n-C18:0) | H+ + Phosphatidylserine (dioctadecanoyl, n-C18:0) -> CO2 + Phosphatidylethanolamine (dioctadecanoyl, n-C18:0) | cytosol | 4.1.1.65 | - | -
Phosphatidate phosphatase (n-C18:0) | H2O + 1,2-dioctadecanoyl-sn-glycerol 3-phosphate -> 1,2-Diacyl-sn-glycerol (dioctadecanoyl, n-C18:0) + Phosphate | cytosol | - | - | -
Diacylglycerol kinase (n-C18:0) | 1,2-Diacyl-sn-glycerol (dioctadecanoyl, n-C18:0) + ATP -> ADP + H+ + 1,2-dioctadecanoyl-sn-glycerol 3-phosphate | cytosol | - | WP_091145638.1 or WP_091149444.1 | -
Acyl-(acyl carrier protein):phosphate acyltransferase (C18:1) | H+ + Cis-octadec-11-enoyl-[acyl-carrier protein] (n-C18:1) + Phosphate -> Acyl carrier protein + Octadecanoyl-phosphate (n-C18:1) | cytosol | - | WP_091148905.1 | -
Acyl-phosphate:glycerol-3-phosphate acyltransferase (C18:1) | Glycerol 3-phosphate + Octadecanoyl-phosphate (n-C18:1) -> 1-octadec-11-enoyl-sn-glycerol 3-phosphate + H+ + Phosphate | cytosol | - | WP_091145940.1 | -
1-octadec-7-enoyl-sn-glycerol 3-phosphate O-acyltransferase (n-C18:1) | 1-octadec-11-enoyl-sn-glycerol 3-phosphate + Cis-octadec-11-enoyl-[acyl-carrier protein] (n-C18:1) -> Acyl carrier protein + 1,2-dioctadec-11-enoyl-sn-glycerol 3-phosphate | cytosol | 2.3.1.51 | WP_091152900.1 or WP_091156574.1 | -
CDP-diacylglycerol synthetase (n-C18:1) | CTP + H+ + 1,2-dioctadec-11-enoyl-sn-glycerol 3-phosphate -> CDP-1,2-dioctadec-11-enoylglycerol + Diphosphate | cytosol | 2.7.7.41 | WP_091156086.1 | -
Phosphatidylglycerol synthase (n-C18:1) | CDP-1,2-dioctadec-11-enoylglycerol + Glycerol 3-phosphate -> CMP + H+ + Phosphatidylglycerophosphate (dioctadec-11-enoyl, n-C18:1) | cytosol | 2.7.8.5 | - | -
Phosphatidylglycerol phosphate phosphatase (n-C18:1) | H2O + Phosphatidylglycerophosphate (dioctadec-11-enoyl, n-C18:1) -> Phosphatidylglycerol (dioctadec-11-enoyl, n-C18:1) + Phosphate | cytosol | 3.1.3.27 | WP_091150296.1 | -
Phosphatidylserine syntase (n-C18:1) | CDP-1,2-dioctadec-11-enoylglycerol + L-Serine -> CMP + H+ + Phosphatidylserine (dioctadec-11-enoyl, n-C18:1) | cytosol | 2.7.8.8 | WP_091152875.1 | -
Phosphatidylserine decarboxylase (n-C18:1) | H+ + Phosphatidylserine (dioctadec-11-enoyl, n-C18:1) -> CO2 + Phosphatidylethanolamine (dioctadec-11-enoyl, n-C18:1) | cytosol | 4.1.1.65 | - | -
Aldose reductase (acetol) | Acetol + H+ + NADH -> (R)-Propane-1,2-diol + NAD+ | cytosol | - | - | -
Diacylglycerol kinase (n-C14:1) | 1,2-Diacyl-sn-glycerol (ditetradec-7-enoyl, n-C14:1) + ATP -> ADP + H+ + 1,2-ditetradec-7-enoyl-sn-glycerol 3-phosphate | cytosol | - | WP_091145638.1 | -
Glycerophosphodiester phosphodiesterase (Glycerophosphoethanolamine) | Sn-Glycero-3-phosphoethanolamine + H2O -> Ethanolamine + Glycerol 3-phosphate + H+ | cytosol | 3.1.4.46 | WP_091146364.1 | -
Glycerol-3-phosphate acyltransferase (C12:0) | Dodecanoyl-ACP (n-C12:0ACP) + Glycerol 3-phosphate -> 1-dodecanoyl-sn-glycerol 3-phosphate + Acyl carrier protein | cytosol | 2.3.1.15 | WP_091148905.1 | -
Glycerol-3-phosphate acyltransferase (C14:0) | Glycerol 3-phosphate + Myristoyl-ACP (n-C14:0ACP) -> 1-tetradecanoyl-sn-glycerol 3-phosphate + Acyl carrier protein | cytosol | 2.3.1.15 | WP_091148905.1 | -
Glycerol-3-phosphate acyltransferase (C16:0) | Glycerol 3-phosphate + Palmitoyl-ACP (n-C16:0ACP) -> 1-hexadecanoyl-sn-glycerol 3-phosphate + Acyl carrier protein | cytosol | 2.3.1.15 | WP_091148905.1 | -
Glycerol-3-phosphate acyltransferase (C16:1) | Glycerol 3-phosphate + Cis-hexadec-9-enoyl-[acyl-carrier protein] (n-C16:1) -> 1-hexadec-9-enoyl-sn-glycerol 3-phosphate + Acyl carrier protein | cytosol | 2.3.1.15 | WP_091148905.1 | -
Glycerol-3-phosphate acyltransferase (C18:0) | Glycerol 3-phosphate + Octadecanoyl-ACP (n-C18:0ACP) -> 1-octadecanoyl-sn-glycerol 3-phosphate + Acyl carrier protein | cytosol | 2.3.1.15 | WP_091148905.1 | -
Glycerol-3-phosphate acyltransferase (C18:1) | Glycerol 3-phosphate + Cis-octadec-11-enoyl-[acyl-carrier protein] (n-C18:1) -> 1-octadec-11-enoyl-sn-glycerol 3-phosphate + Acyl carrier protein | cytosol | 2.3.1.15 | WP_091148905.1 | -
Glycerol-3-phosphate dehydrogenase (NAD) | Glycerol 3-phosphate + NAD+ <-> Dihydroxyacetone phosphate + H+ + NADH | cytosol | 1.1.1.94 | WP_091150153.1 | -
Glycerophosphodiester phosphodiesterase (Glycerophosphoglycerol) | Glycerophosphoglycerol + H2O -> Glycerol + Glycerol 3-phosphate + H+ | cytosol | 3.1.4.46 | WP_091146364.1 | -
Phosphatidate phosphatase (periplasmic, n-C14:1) | H2O + 1,2-ditetradec-7-enoyl-sn-glycerol 3-phosphate -> 1,2-Diacyl-sn-glycerol (ditetradec-7-enoyl, n-C14:1) + Phosphate | periplasm | - | - | -
Phosphatidylglycerol phosphate phosphatase (periplasm, n-C14:0) | H2O + Phosphatidylglycerophosphate (didodecanoyl, n-C12:0) -> Phosphatidylglycerol (didodecanoyl, n-C12:0) + Phosphate | periplasm | 3.1.3.27 | WP_091150296.1 | -
Phospholipase A2 (phosphatidylglycerol, n-C12:0) (periplasm) | H2O + Phosphatidylglycerol (didodecanoyl, n-C12:0) -> 1-Acyl-sn-glycero-3-phosphoglycerol (n-C12:0) + Dodecanoate (n-C12:0) + H+ | periplasm | - | - | -
Lysophospholipase L1 (2-acylglycerophosphoglycerol, n-C12:0) (periplasm) | 1-Acyl-sn-glycero-3-phosphoglycerol (n-C12:0) + H2O -> Dodecanoate (n-C12:0) + Glycerophosphoglycerol + H+ | periplasm | - | WP_091147739.1 | -
Phosphatidylglycerol phosphate phosphatase (periplasm, n-C14:0) | H2O + Phosphatidylglycerophosphate (ditetradecanoyl, n-C14:0) -> Phosphatidylglycerol (ditetradecanoyl, n-C14:0) + Phosphate | periplasm | - | WP_091150296.1 | -
Phospholipase A2 (phosphatidylglycerol, n-C14:0) (periplasm) | H2O + Phosphatidylglycerol (ditetradecanoyl, n-C14:0) -> 1-Acyl-sn-glycero-3-phosphoglycerol (n-C14:0) + H+ + Tetradecanoate (n-C14:0) | periplasm | - | - | -
Lysophospholipase L1 (2-acylglycerophosphoglycerol, n-C14:0) (periplasm) | 1-Acyl-sn-glycero-3-phosphoglycerol (n-C14:0) + H2O -> Glycerophosphoglycerol + H+ + Tetradecanoate (n-C14:0) | periplasm | - | WP_091147739.1 | -
Phosphatidylglycerol phosphate phosphatase (periplasm, n-C14:1) | H2O + Phosphatidylglycerophosphate (ditetradec-7-enoyl, n-C14:1) -> Phosphatidylglycerol (ditetradec-7-enoyl, n-C14:1) + Phosphate | periplasm | - | WP_091150296.1 | -
Phospholipase A2 (phosphatidylglycerol, n-C14:1) (periplasm) | H2O + Phosphatidylglycerol (ditetradec-7-enoyl, n-C14:1) -> 1-Acyl-sn-glycero-3-phosphoglycerol (n-C14:1) + H+ + Tetradecenoate (n-C14:1) | periplasm | - | - | -
Lysophospholipase L1 (2-acylglycerophosphoglycerol, n-C14:1) (periplasm) | 1-Acyl-sn-glycero-3-phosphoglycerol (n-C14:1) + H2O -> Glycerophosphoglycerol + H+ + Tetradecenoate (n-C14:1) | periplasm | - | WP_091147739.1 | -
Phosphatidylglycerol phosphate phosphatase (periplasm, n-C16:0) | H2O + Phosphatidylglycerophosphate (dihexadecanoyl, n-C16:0) -> Phosphatidylglycerol (dihexadecanoyl, n-C16:0) + Phosphate | periplasm | 3.1.3.27 | WP_091150296.1 | -
Phospholipase A2 (phosphatidylglycerol, n-C16:0) (periplasm) | H2O + Phosphatidylglycerol (dihexadecanoyl, n-C16:0) -> 1-Acyl-sn-glycero-3-phosphoglycerol (n-C16:0) + H+ + Hexadecanoate (n-C16:0) | periplasm | - | - | -
Lysophospholipase L1 (2-acylglycerophosphoglycerol, n-C16:0) (periplasm) | 1-Acyl-sn-glycero-3-phosphoglycerol (n-C16:0) + H2O -> Glycerophosphoglycerol + H+ + Hexadecanoate (n-C16:0) | periplasm | - | WP_091147739.1 | -
Phosphatidylglycerol phosphate phosphatase (periplasm, n-C16:1) | H2O + Phosphatidylglycerophosphate (dihexadec-9-enoyl, n-C16:1) -> Phosphatidylglycerol (dihexadec-9-enoyl, n-C16:1) + Phosphate | periplasm | 3.1.3.27 | WP_091150296.1 | -
Phospholipase A2 (phosphatidylglycerol, n-C16:1) (periplasm) | H2O + Phosphatidylglycerol (dihexadec-9-enoyl, n-C16:1) -> 1-Acyl-sn-glycero-3-phosphoglycerol (n-C16:1) + H+ + Hexadecenoate (n-C16:1) | periplasm | - | - | -
Lysophospholipase L1 (2-acylglycerophosphoglycerol, n-C16:1) (periplasm) | 1-Acyl-sn-glycero-3-phosphoglycerol (n-C16:1) + H2O -> Glycerophosphoglycerol + H+ + Hexadecenoate (n-C16:1) | periplasm | - | WP_091147739.1 | -
Phosphatidylglycerol phosphate phosphatase (periplasm, n-C18:0) | H2O + Phosphatidylglycerophosphate (dioctadecanoyl, n-C18:0) -> Phosphatidylglycerol (dioctadecanoyl, n-C18:0) + Phosphate | periplasm | 3.1.3.27 | WP_091150296.1 | -
Phospholipase A2 (phosphatidylglycerol, n-C18:0) (periplasm) | H2O + Phosphatidylglycerol (dioctadecanoyl, n-C18:0) -> 1-Acyl-sn-glycero-3-phosphoglycerol (n-C18:0) + H+ + Octadecanoate (n-C18:0) | periplasm | - | - | -
Lysophospholipase L1 (2-acylglycerophosphoglycerol, n-C18:0) (periplasm) | 1-Acyl-sn-glycero-3-phosphoglycerol (n-C18:0) + H2O -> Glycerophosphoglycerol + H+ + Octadecanoate (n-C18:0) | periplasm | - | WP_091147739.1 | -
Phosphatidylglycerol phosphate phosphatase (periplasm, n-C18:1) | H2O + Phosphatidylglycerophosphate (dioctadec-11-enoyl, n-C18:1) -> Phosphatidylglycerol (dioctadec-11-enoyl, n-C18:1) + Phosphate | periplasm | 3.1.3.27 | WP_091150296.1 | -
Phospholipase A2 (phosphatidylglycerol, n-C18:1) (periplasm) | H2O + Phosphatidylglycerol (dioctadec-11-enoyl, n-C18:1) -> 1-Acyl-sn-glycero-3-phosphoglycerol (n-C18:1) + H+ + Octadecenoate (n-C18:1) | periplasm | - | - | -
Lysophospholipase L1 (2-acylglycerophosphoglycerol, n-C18:1) (periplasm) | 1-Acyl-sn-glycero-3-phosphoglycerol (n-C18:1) + H2O -> Glycerophosphoglycerol + H+ + Octadecenoate (n-C18:1) | periplasm | - | WP_091147739.1 | -
Phospholipase A2 (phosphatidate, n-C12:0) (periplasm) | H2O + 1,2-didodecanoyl-sn-glycerol 3-phosphate -> 1-dodecanoyl-sn-glycerol 3-phosphate + Dodecanoate (n-C12:0) + H+ | periplasm | 3.1.1.4 | - | -
Lysophospholipase L1 (2-acylglycerophosphotidate, n-C12:0) (periplasm) | 1-dodecanoyl-sn-glycerol 3-phosphate + H2O -> Dodecanoate (n-C12:0) + Glycerol 3-phosphate + H+ | periplasm | 3.1.1.5 | WP_091147739.1 | -
Phospholipase A2 (phosphatidate, n-C14:0) (periplasm) | H2O + 1,2-ditetradecanoyl-sn-glycerol 3-phosphate -> 1-tetradecanoyl-sn-glycerol 3-phosphate + H+ + Tetradecanoate (n-C14:0) | periplasm | 3.1.1.4 | - | -
Lysophospholipase L1 (2-acylglycerophosphotidate, n-C14:0) (periplasm) | 1-tetradecanoyl-sn-glycerol 3-phosphate + H2O -> Glycerol 3-phosphate + H+ + Tetradecanoate (n-C14:0) | periplasm | 3.1.1.5 | WP_091147739.1 | -
Phospholipase A2 (phosphatidate, n-C14:1) (periplasm) | H2O + 1,2-ditetradec-7-enoyl-sn-glycerol 3-phosphate -> 1-tetradec-7-enoyl-sn-glycerol 3-phosphate + H+ + Tetradecenoate (n-C14:1) | periplasm | 3.1.1.4 | - | -
Lysophospholipase L1 (2-acylglycerophosphotidate, n-C14:1) (periplasm) | 1-tetradec-7-enoyl-sn-glycerol 3-phosphate + H2O -> Glycerol 3-phosphate + H+ + Tetradecenoate (n-C14:1) | periplasm | 3.1.1.5 | WP_091147739.1 | -
Phospholipase A2 (phosphatidate, n-C16:0) (periplasm) | H2O + 1,2-dihexadecanoyl-sn-glycerol 3-phosphate -> 1-hexadecanoyl-sn-glycerol 3-phosphate + H+ + Hexadecanoate (n-C16:0) | periplasm | 3.1.1.4 | - | -
Lysophospholipase L1 (2-acylglycerophosphotidate, n-C16:0) (periplasm) | 1-hexadecanoyl-sn-glycerol 3-phosphate + H2O -> Glycerol 3-phosphate + H+ + Hexadecanoate (n-C16:0) | periplasm | 3.1.1.5 | WP_091147739.1 | -
Phospholipase A2 (phosphatidate, n-C16:1) (periplasm) | H2O + 1,2-dihexadec-9-enoyl-sn-glycerol 3-phosphate -> 1-hexadec-9-enoyl-sn-glycerol 3-phosphate + H+ + Hexadecenoate (n-C16:1) | periplasm | - | - | -
Lysophospholipase L1 (2-acylglycerophosphotidate, n-C16:1) (periplasm) | 1-hexadec-9-enoyl-sn-glycerol 3-phosphate + H2O -> Glycerol 3-phosphate + H+ + Hexadecenoate (n-C16:1) | periplasm | - | WP_091147739.1 | -
Phospholipase A2 (phosphatidate, n-C18:0) (periplasm) | H2O + 1,2-dioctadecanoyl-sn-glycerol 3-phosphate -> 1-octadecanoyl-sn-glycerol 3-phosphate + H+ + Octadecanoate (n-C18:0) | periplasm | 3.1.1.4 | - | -
Lysophospholipase L1 (2-acylglycerophosphotidate, n-C18:0) (periplasm) | 1-octadecanoyl-sn-glycerol 3-phosphate + H2O -> Glycerol 3-phosphate + H+ + Octadecanoate (n-C18:0) | periplasm | 3.1.1.5 | WP_091147739.1 | -
Phospholipase A2 (phosphatidate, n-C18:1) (periplasm) | H2O + 1,2-dioctadec-11-enoyl-sn-glycerol 3-phosphate -> 1-octadec-11-enoyl-sn-glycerol 3-phosphate + H+ + Octadecenoate (n-C18:1) | periplasm | - | - | -
Lysophospholipase L1 (2-acylglycerophosphotidate, n-C18:1) (periplasm) | 1-octadec-11-enoyl-sn-glycerol 3-phosphate + H2O -> Glycerol 3-phosphate + H+ + Octadecenoate (n-C18:1) | periplasm | - | WP_091147739.1 | -
Phospholipase A2 (phosphatidylethanolamine, n-C12:0) (periplasm) | H2O + Phosphatidylethanolamine (didodecanoyl, n-C12:0) -> 1-Acyl-sn-glycero-3-phosphoethanolamine (n-C12:0) + Dodecanoate (n-C12:0) + H+ | periplasm | - | - | -
Lysophospholipase L1 (2-acylglycerophosphoethanolamine, n-C12:0) (periplasm) | 1-Acyl-sn-glycero-3-phosphoethanolamine (n-C12:0) + H2O -> Dodecanoate (n-C12:0) + Sn-Glycero-3-phosphoethanolamine + H+ | periplasm | - | WP_091147739.1 | -
Phospholipase A2 (phosphatidylethanolamine, n-C14:0) (periplasm) | H2O + Phosphatidylethanolamine (ditetradecanoyl, n-C14:0) -> 1-Acyl-sn-glycero-3-phosphoethanolamine (n-C14:0) + H+ + Tetradecanoate (n-C14:0) | periplasm | - | - | -
Lysophospholipase L1 (2-acylglycerophosphoethanolamine, n-C14:0) (periplasm) | 1-Acyl-sn-glycero-3-phosphoethanolamine (n-C14:0) + H2O -> Sn-Glycero-3-phosphoethanolamine + H+ + Tetradecanoate (n-C14:0) | periplasm | - | WP_091147739.1 | -
Phospholipase A2 (phosphatidylethanolamine, n-C14:1) (periplasm) | H2O + Phosphatidylethanolamine (ditetradec-7-enoyl, n-C14:1) -> 1-Acyl-sn-glycero-3-phosphoethanolamine (n-C14:1) + H+ + Tetradecenoate (n-C14:1) | periplasm | - | - | -
Lysophospholipase L1 (2-acylglycerophosphoethanolamine, n-C14:1) (periplasm) | 1-Acyl-sn-glycero-3-phosphoethanolamine (n-C14:1) + H2O -> Sn-Glycero-3-phosphoethanolamine + H+ + Tetradecenoate (n-C14:1) | periplasm | - | WP_091147739.1 | -
Phospholipase A2 (phosphatidylethanolamine, n-C16:0) (periplasm) | H2O + Phosphatidylethanolamine (dihexadecanoyl, n-C16:0) -> 1-Acyl-sn-glycero-3-phosphoethanolamine (n-C16:0) + H+ + Hexadecanoate (n-C16:0) | periplasm | - | - | -
Lysophospholipase L1 (2-acylglycerophosphoethanolamine, n-C16:0) (periplasm) | 1-Acyl-sn-glycero-3-phosphoethanolamine (n-C16:0) + H2O -> Sn-Glycero-3-phosphoethanolamine + H+ + Hexadecanoate (n-C16:0) | periplasm | - | WP_091147739.1 | -
Phospholipase A2 (phosphatidylethanolamine, n-C16:1) (periplasm) | H2O + Phosphatidylethanolamine (dihexadec-9enoyl, n-C16:1) -> 1-Acyl-sn-glycero-3-phosphoethanolamine (n-C16:1) + H+ + Hexadecenoate (n-C16:1) | periplasm | - | - | -
Lysophospholipase L1 (2-acylglycerophosphoethanolamine, n-C16:1) (periplasm) | 1-Acyl-sn-glycero-3-phosphoethanolamine (n-C16:1) + H2O -> Sn-Glycero-3-phosphoethanolamine + H+ + Hexadecenoate (n-C16:1) | periplasm | - | WP_091147739.1 | -
Phospholipase A2 (phosphatidylethanolamine, n-C18:0) (periplasm) | H2O + Phosphatidylethanolamine (dioctadecanoyl, n-C18:0) -> 1-Acyl-sn-glycero-3-phosphoethanolamine (n-C18:0) + H+ + Octadecanoate (n-C18:0) | periplasm | - | - | -
Lysophospholipase L1 (2-acylglycerophosphoethanolamine, n-C18:0) (periplasm) | 1-Acyl-sn-glycero-3-phosphoethanolamine (n-C18:0) + H2O -> Sn-Glycero-3-phosphoethanolamine + H+ + Octadecanoate (n-C18:0) | periplasm | - | WP_091147739.1 | -
Phospholipase A2 (phosphatidylethanolamine, n-C18:1) (periplasm) | H2O + Phosphatidylethanolamine (dioctadec-11-enoyl, n-C18:1) -> 1-Acyl-sn-glycero-3-phosphoethanolamine (n-C18:1) + H+ + Octadecenoate (n-C18:1) | periplasm | - | - | -
Lysophospholipase L1 (2-acylglycerophosphoethanolamine, n-C18:1) (periplasm) | 1-Acyl-sn-glycero-3-phosphoethanolamine (n-C18:1) + H2O -> Sn-Glycero-3-phosphoethanolamine + H+ + Octadecenoate (n-C18:1) | periplasm | - | WP_091147739.1 | -

Subsystem: Glycerophospholipid metabolism